Hyperparathyroidism, Neonatal Severe Primary
Mus musculus, Rat Genome Database disease ontology annotations

Identifier: DOID:9000874
Synonyms: HYPERPARATHYROIDISM, NEONATAL SEVERE; NHPT; NSHPT; NSPH
Parent terms: is a primary hyperparathyroidism; is a Infant, Newborn, Diseases
Evidence codes: ISO sequence orthology

Genes annotated directly (1):
- Casr (calcium-sensing receptor): ISO from ClinVar PMID:11013439; ISO from CTD PMID:7916660 | susceptibility, ISO from OMIM
